# Fatty acid degradation - Pseudomonas khavaziana
KEGG pathway pkv00071
Organism: Pseudomonas khavaziana (Prokaryotes > Bacteria > other Gammaproteobacteria > Pseudomonas)
Projected from a reference pathway through KEGG orthologs, so not all of it need apply to this organism.
Only part of this genome's gene assignments is listed here.
Class: Metabolism > Lipid metabolism

## beta-Oxidation (module M00087, complete in this genome)
(1) Palmitoyl-CoA => trans-Hexadec-2-enoyl-CoA. Palmitoyl-CoA + FAD <=> trans-Hexadec-2-enoyl-CoA + FADH2 (R01279, EC 1.3.8.7). Catalysed by acyl-CoA dehydrogenase: QYQ93_18040.
(2) trans-Hexadec-2-enoyl-CoA <=> (S)-3-Hydroxyhexadecanoyl-CoA. (S)-3-Hydroxyhexadecanoyl-CoA <=> trans-Hexadec-2-enoyl-CoA + H2O (R04738, EC 4.2.1.17). Catalysed by enoyl-CoA hydratase: QYQ93_14480; 3-hydroxyacyl-CoA dehydrogenase / enoyl-CoA hydratase / 3-hydroxybutyryl-CoA epimerase / enoyl-CoA isomerase: fadB (QYQ93_08735).
(3) (S)-3-Hydroxyhexadecanoyl-CoA <=> 3-Oxopalmitoyl-CoA. (S)-3-Hydroxyhexadecanoyl-CoA + NAD+ <=> 3-Oxopalmitoyl-CoA + NADH + H+ (R04737, EC 1.1.1.35). Catalysed by 3-hydroxyacyl-CoA dehydrogenase / enoyl-CoA hydratase / 3-hydroxybutyryl-CoA epimerase / enoyl-CoA isomerase: fadB.
(4) 3-Oxopalmitoyl-CoA <=> Tetradecanoyl-CoA + Acetyl-CoA. Tetradecanoyl-CoA + Acetyl-CoA <=> CoA + 3-Oxopalmitoyl-CoA (R03991, EC 2.3.1.16). Catalysed by acetyl-CoA acyltransferase: QYQ93_20035.
(5) Tetradecanoyl-CoA => trans-Tetradec-2-enoyl-CoA. Tetradecanoyl-CoA + FAD <=> trans-Tetradec-2-enoyl-CoA + FADH2 (R03990, EC 1.3.8.7). Catalysed by acyl-CoA dehydrogenase: QYQ93_18040.
(6) trans-Tetradec-2-enoyl-CoA <=> (S)-3-Hydroxytetradecanoyl-CoA. (S)-3-Hydroxytetradecanoyl-CoA <=> trans-Tetradec-2-enoyl-CoA + H2O (R04740, EC 4.2.1.17). Catalysed by enoyl-CoA hydratase: QYQ93_14480; 3-hydroxyacyl-CoA dehydrogenase / enoyl-CoA hydratase / 3-hydroxybutyryl-CoA epimerase / enoyl-CoA isomerase: fadB.
(7) (S)-3-Hydroxytetradecanoyl-CoA <=> 3-Oxotetradecanoyl-CoA. (S)-3-Hydroxytetradecanoyl-CoA + NAD+ <=> 3-Oxotetradecanoyl-CoA + NADH (R04739, EC 1.1.1.35). Catalysed by 3-hydroxyacyl-CoA dehydrogenase / enoyl-CoA hydratase / 3-hydroxybutyryl-CoA epimerase / enoyl-CoA isomerase: fadB.
(8) 3-Oxotetradecanoyl-CoA <=> Lauroyl-CoA + Acetyl-CoA. Lauroyl-CoA + Acetyl-CoA <=> CoA + 3-Oxotetradecanoyl-CoA (R03858, EC 2.3.1.16). Catalysed by acetyl-CoA acyltransferase: QYQ93_20035.
(9) Lauroyl-CoA => 2-trans-Dodecenoyl-CoA. Lauroyl-CoA + FAD <=> 2-trans-Dodecenoyl-CoA + FADH2 (R03857, EC 1.3.8.7). Catalysed by acyl-CoA dehydrogenase: QYQ93_18040.
(10) 2-trans-Dodecenoyl-CoA <=> (S)-3-Hydroxydodecanoyl-CoA. (S)-3-Hydroxydodecanoyl-CoA <=> 2-trans-Dodecenoyl-CoA + H2O (R04170, EC 4.2.1.17). Catalysed by enoyl-CoA hydratase: QYQ93_14480; 3-hydroxyacyl-CoA dehydrogenase / enoyl-CoA hydratase / 3-hydroxybutyryl-CoA epimerase / enoyl-CoA isomerase: fadB.
(11) (S)-3-Hydroxydodecanoyl-CoA <=> 3-Oxododecanoyl-CoA. (S)-3-Hydroxydodecanoyl-CoA + NAD+ <=> 3-Oxododecanoyl-CoA + NADH + H+ (R04741, EC 1.1.1.35). Catalysed by 3-hydroxyacyl-CoA dehydrogenase / enoyl-CoA hydratase / 3-hydroxybutyryl-CoA epimerase / enoyl-CoA isomerase: fadB.
(12) 3-Oxododecanoyl-CoA <=> Decanoyl-CoA + Acetyl-CoA. Decanoyl-CoA + Acetyl-CoA <=> CoA + 3-Oxododecanoyl-CoA (R04742, EC 2.3.1.16). Catalysed by acetyl-CoA acyltransferase: QYQ93_20035.
(13) Decanoyl-CoA => trans-Dec-2-enoyl-CoA. Decanoyl-CoA + FAD <=> trans-Dec-2-enoyl-CoA + FADH2 (R04754, EC 1.3.8.7). Catalysed by acyl-CoA dehydrogenase: QYQ93_18040.
(14) trans-Dec-2-enoyl-CoA <=> (S)-Hydroxydecanoyl-CoA. (S)-Hydroxydecanoyl-CoA <=> trans-Dec-2-enoyl-CoA + H2O (R04744, EC 4.2.1.17). Catalysed by enoyl-CoA hydratase: QYQ93_14480; 3-hydroxyacyl-CoA dehydrogenase / enoyl-CoA hydratase / 3-hydroxybutyryl-CoA epimerase / enoyl-CoA isomerase: fadB.
(15) (S)-Hydroxydecanoyl-CoA <=> 3-Oxodecanoyl-CoA. Reaction R04743.
(16) 3-Oxodecanoyl-CoA <=> Octanoyl-CoA + Acetyl-CoA. Octanoyl-CoA + Acetyl-CoA <=> CoA + 3-Oxodecanoyl-CoA (R03778, EC 2.3.1.16). Catalysed by acetyl-CoA acyltransferase: QYQ93_20035.
(17) Octanoyl-CoA => trans-Oct-2-enoyl-CoA. Octanoyl-CoA + FAD <=> trans-Oct-2-enoyl-CoA + FADH2 (R03777, EC 1.3.8.7). Catalysed by acyl-CoA dehydrogenase: QYQ93_18040.
(18) trans-Oct-2-enoyl-CoA <=> (S)-3-Hydroxyoctanoyl-CoA. (S)-3-Hydroxyoctanoyl-CoA <=> trans-Oct-2-enoyl-CoA + H2O (R04746, EC 4.2.1.17). Catalysed by enoyl-CoA hydratase: QYQ93_14480; 3-hydroxyacyl-CoA dehydrogenase / enoyl-CoA hydratase / 3-hydroxybutyryl-CoA epimerase / enoyl-CoA isomerase: fadB.
(19) (S)-3-Hydroxyoctanoyl-CoA <=> 3-Oxooctanoyl-CoA. (S)-3-Hydroxyoctanoyl-CoA + NAD+ <=> 3-Oxooctanoyl-CoA + NADH + H+ (R04745, EC 1.1.1.35). Catalysed by 3-hydroxyacyl-CoA dehydrogenase / enoyl-CoA hydratase / 3-hydroxybutyryl-CoA epimerase / enoyl-CoA isomerase: fadB.
(20) 3-Oxooctanoyl-CoA <=> Hexanoyl-CoA + Acetyl-CoA. Hexanoyl-CoA + Acetyl-CoA <=> CoA + 3-Oxooctanoyl-CoA (R04747, EC 2.3.1.16). Catalysed by acetyl-CoA acyltransferase: QYQ93_20035.
(21) Hexanoyl-CoA => trans-Hex-2-enoyl-CoA. Hexanoyl-CoA + FAD <=> trans-Hex-2-enoyl-CoA + FADH2 (R04751, EC 1.3.8.7). Catalysed by acyl-CoA dehydrogenase: QYQ93_18040.
(22) trans-Hex-2-enoyl-CoA <=> (S)-Hydroxyhexanoyl-CoA. (S)-Hydroxyhexanoyl-CoA <=> trans-Hex-2-enoyl-CoA + H2O (R04749, EC 4.2.1.17). Catalysed by enoyl-CoA hydratase: QYQ93_14480; 3-hydroxyacyl-CoA dehydrogenase / enoyl-CoA hydratase / 3-hydroxybutyryl-CoA epimerase / enoyl-CoA isomerase: fadB.
(23) (S)-Hydroxyhexanoyl-CoA <=> 3-Oxohexanoyl-CoA. (S)-Hydroxyhexanoyl-CoA + NAD+ <=> 3-Oxohexanoyl-CoA + NADH + H+ (R04748, EC 1.1.1.35). Catalysed by 3-hydroxyacyl-CoA dehydrogenase / enoyl-CoA hydratase / 3-hydroxybutyryl-CoA epimerase / enoyl-CoA isomerase: fadB.
(24) 3-Oxohexanoyl-CoA <=> Butanoyl-CoA + Acetyl-CoA. Acetyl-CoA + Butanoyl-CoA <=> CoA + 3-Oxohexanoyl-CoA (R01177, EC 2.3.1.16, 2.3.1.9). Catalysed by acetyl-CoA C-acetyltransferase: QYQ93_12105, QYQ93_16475, QYQ93_21755; acetyl-CoA acyltransferase: QYQ93_20035.
(25) Butanoyl-CoA => Crotonoyl-CoA. Butanoyl-CoA + FAD <=> FADH2 + Crotonoyl-CoA (R01175, EC 1.3.8.7). Catalysed by acyl-CoA dehydrogenase: QYQ93_18040.
(26) Crotonoyl-CoA <=> (S)-3-Hydroxybutanoyl-CoA. (S)-3-Hydroxybutanoyl-CoA <=> Crotonoyl-CoA + H2O (R03026, EC 4.2.1.17). Catalysed by enoyl-CoA hydratase: QYQ93_14480; 3-hydroxyacyl-CoA dehydrogenase / enoyl-CoA hydratase / 3-hydroxybutyryl-CoA epimerase / enoyl-CoA isomerase: fadB.
(27) (S)-3-Hydroxybutanoyl-CoA <=> Acetoacetyl-CoA. (S)-3-Hydroxybutanoyl-CoA + NAD+ <=> Acetoacetyl-CoA + NADH + H+ (R01975, EC 1.1.1.35). Catalysed by 3-hydroxyacyl-CoA dehydrogenase / enoyl-CoA hydratase / 3-hydroxybutyryl-CoA epimerase / enoyl-CoA isomerase: fadB.
(28) Acetoacetyl-CoA <=> Acetyl-CoA. 2 Acetyl-CoA <=> CoA + Acetoacetyl-CoA (R00238, EC 2.3.1.16, 2.3.1.9). Catalysed by acetyl-CoA C-acetyltransferase: QYQ93_12105, QYQ93_16475, QYQ93_21755; acetyl-CoA acyltransferase: QYQ93_20035.

## Further reactions
Hexadecanoic acid <=> Palmitoyl-CoA. ATP + Hexadecanoic acid + CoA <=> AMP + Palmitoyl-CoA + Diphosphate (R01280, EC 6.2.1.3). Catalysed by long-chain-fatty-acid---CoA ligase: QYQ93_09980.
(S)-3-Hydroxybutanoyl-CoA <=> (R)-3-Hydroxybutanoyl-CoA (R03276, EC 5.1.2.3). Catalysed by 3-hydroxyacyl-CoA dehydrogenase / enoyl-CoA hydratase / 3-hydroxybutyryl-CoA epimerase / enoyl-CoA isomerase: fadB.
cis,cis-3,6-Dodecadienoyl-CoA <=> trans,cis-Lauro-2,6-dienoyl-CoA (R04756, EC 5.3.3.8). Catalysed by 3-hydroxyacyl-CoA dehydrogenase / enoyl-CoA hydratase / 3-hydroxybutyryl-CoA epimerase / enoyl-CoA isomerase: fadB.
Oxidized rubredoxin => Reduced rubredoxin. 2 Reduced rubredoxin + NAD+ + H+ <=> 2 Oxidized rubredoxin + NADH (R02000, EC 1.18.1.1, 1.18.1.3). Catalysed by 3-phenylpropionate/trans-cinnamate dioxygenase ferredoxin reductase component: QYQ93_12020; rubredoxin---NAD+ reductase: QYQ93_00350.

## Modules complete in this genome
beta-Oxidation, acyl-CoA synthesis (M00086)
beta-Oxidation (M00087)
